Oryza sativa japonica: enzymatic reactions outside pathways, EC 4.3

Source: OryzaCyc

Reactions:
- 5-formimidoyltetrahydrofolate + 2 H+ <=> ammonium + a 5,10-methenyltetrahydrofolate (EC 4.3.1.4; 4.3.1.4-RXN)
   enzyme: formimidoyltetrahydrofolate cyclodeaminase, encoded by Os03g0582000, Os06g0128000
- D-serine => pyruvate + ammonium (EC 4.3.1.18; DSERDEAM-RXN)
   enzyme: serine racemase, encoded by SerR (Os04g0555900); evidence: PMID 19249065. Note: A cDNA clone was isolated from germinated unpolished Oryza sativa grains which contain a higher amount of D-serine. This gene encoded a putative serine racemase gene called serr. This gene was recombinantly expressed in E.coli, the gene product was purified to homogeniety. This enzyme was bifunctional and catalyzed serine racemization and dehydratase activity [PMID 19249065].
- ε-(γ-L-glutamyl)-L-lysine => L-lysine + 5-oxo-L-proline (EC 4.3.2.8; RXN-19023)
   enzyme: gamma-glutamylamine cyclotransferase, encoded by Os11g0139900, Os03g0854000, Os09g0573150
- L-threonine => 2-oxobutanoate + ammonium (EC 4.3.1.19; THREDEHYD-RXN)
   enzyme: threonine ammonia-lyase, encoded by Os03g0713000
